L-homocysteine biosynthesis in Magnetospirillum fulvum

Class: Amino-acid biosynthesis. Proteins placed by automatic annotation (unreviewed entries).

Sub-pathway: L-homocysteine from S-adenosyl-L-homocysteine
Step 1 of 1: adenosylhomocysteinase (EC 3.13.2.1). Genes: ahcY (SAMN04244559_01724, A0A1H6HLS5)
  S-adenosyl-L-homocysteine + H2O = L-homocysteine + adenosine [RHEA:21708]
